A KEGG organism pathway
Organism: Rhodopseudomonas boonkerdii (Prokaryotes > Bacteria > Alphaproteobacteria > Rhodopseudomonas)
Derived from the reference map by orthology, which does not show that the pathway is active here.

## Reactions
  Methylphosphonate => alpha-D-Ribose 1-methylphosphonate 5-triphosphate. ATP + Methylphosphonate <=> alpha-D-Ribose 1-methylphosphonate 5-triphosphate + Adenine (R10185, EC 2.7.8.37). Catalysed by alpha-D-ribose 1-methylphosphonate 5-triphosphate synthase subunit PhnL: phnL (E0H22_06105); alpha-D-ribose 1-methylphosphonate 5-triphosphate synthase subunit PhnI: E0H22_06090; alpha-D-ribose 1-methylphosphonate 5-triphosphate synthase subunit PhnH: phnH (E0H22_06085); alpha-D-ribose 1-methylphosphonate 5-triphosphate synthase subunit PhnG: phnG (E0H22_06080).
  alpha-D-Ribose 1-methylphosphonate 5-triphosphate => alpha-D-Ribose 1-methylphosphonate 5-phosphate. alpha-D-Ribose 1-methylphosphonate 5-triphosphate + H2O <=> alpha-D-Ribose 1-methylphosphonate 5-phosphate + Diphosphate (R10186, EC 3.6.1.63). Catalysed by alpha-D-ribose 1-methylphosphonate 5-triphosphate diphosphatase: E0H22_06110, E0H22_07180.
  alpha-D-Ribose 1-methylphosphonate 5-phosphate => Methane + alpha-D-Ribose 1,2-cyclic phosphate 5-phosphate. alpha-D-Ribose 1-methylphosphonate 5-phosphate + S-Adenosyl-L-methionine + Reduced acceptor <=> alpha-D-Ribose 1,2-cyclic phosphate 5-phosphate + Methane + L-Methionine + 5'-Deoxyadenosine + Acceptor (R10204, EC 4.7.1.1). Catalysed by alpha-D-ribose 1-methylphosphonate 5-phosphate C-P lyase: E0H22_06095.
  alpha-D-Ribose 1,2-cyclic phosphate 5-phosphate => D-Ribose 1,5-bisphosphate. alpha-D-Ribose 1,2-cyclic phosphate 5-phosphate + H2O <=> D-Ribose 1,5-bisphosphate (R10205, EC 3.1.4.55). Catalysed by phosphoribosyl 1,2-cyclic phosphate phosphodiesterase: E0H22_13900.

The pathway described above: Phosphonate and phosphinate metabolism - Rhodopseudomonas boonkerdii
KEGG pathway rbk00440
Class: Metabolism > Metabolism of other amino acids

Natural products containing carbon-phosphorous bonds, so-called C-P compounds, are derivatives of phosphonate and phosphinate with substitution of alkyl group for hydrogen of phosphorus-hydrogen bonds. C-P compounds have been found in many organisms, but only protists and bacteria, mostly Actinobacteria, have biosynthetic capacity. A common reaction in the biosynthetic pathway is C-P bond forming reaction from phosphoenolpyruvate (PEP) to phosphonopyruvate (PnPy) catalyzed by PEP phosphomutase. 2-Aminoethylphosphonate (AEP) is the most abundant C-P compound in the natural world. AEP derivatives include phosphonoprotein, phosphonoglycan, and phosphonolipid. Other known C-P compounds are bioactive substances used in medicine (antibiotics) and agriculture (herbicide) such as fosfomycin, FR-33289, rhizocticin, and bialaphos.
